Glycosaminoglycan degradation - Carya illinoinensis (pecan)
KEGG pathway cill00531
Organism: Carya illinoinensis (pecan) (Eukaryotes > Plants > Eudicots > Walnut family)
Genes are placed on KEGG's reference pathway by orthology. The organism may not use every step.
Class: Metabolism > Glycan biosynthesis and metabolism

Keratan sulfate degradation (module M00079, partly present)
(1) Keratan sulfate => (Gal)2 (GlcNAc)2 (S)3. Reaction R07805. No gene is listed for this step.
(2) (Gal)2 (GlcNAc)2 (S)3 => (Gal)2 (GlcNAc)2 (S)2. Reaction R07806. No gene is listed for this step.
(3) (Gal)2 (GlcNAc)2 (S)2 => (Gal)1 (GlcNAc)2 (S)2. G01977 + H2O <=> G13073 + D-Galactose (R07807, EC 3.2.1.23). Catalysed by beta-galactosidase: 122281333.
(4) (Gal)1 (GlcNAc)2 (S)2 => (Gal)1 (GlcNAc)2 (S)1. Reaction R07808. No gene is listed for this step.
(5) (Gal)1 (GlcNAc)2 (S)1 => (Gal)1 (GlcNAc)1 (S)1. G13074 + H2O <=> G01391 + N-Acetyl-D-glucosamine (R07809, EC 3.2.1.52). Catalysed by hexosaminidase: 122294981, 122301370, 122308476.
  Alternative to steps 4-5: (Gal)1 (GlcNAc)2 (S)2 => (Gal)1 (GlcNAc)1 (S)1. G13073 + H2O <=> G01391 + N-Acetyl-D-glucosamine 6-sulfate (R07810, EC 3.2.1.52). Catalysed by hexosaminidase: 122294981, 122301370, 122308476.

Further reactions
  Heparan sulfate <=> (GlcA)2 (GlcN)1 (GlcNAc)1 (LIdoA)1 (S)4. Heparan sulfate + H2O <=> Heparan sulfate + G13034 (R07811, EC 3.2.1.166). Catalysed by heparanase: 122281678, 122316705, 122318418, 122305211, 122305213, 122305214, 122305215, 122308440.
  (GlcA)2 (GlcN)1 (GlcNAc)1 (S)2 => (GlcA)2 (GlcNAc)2 (S)2. Acetyl-CoA + G13037 <=> CoA + G13038 (R07815, EC 2.3.1.78). Catalysed by heparan-alpha-glucosaminide N-acetyltransferase: 122309766, 122278604, 122313729, 122315680, 122316059.
  (GlcA)2 (GlcNAc)2 (S)2 => (GlcA)2 (GlcNAc)1 (S)2. G13038 + H2O <=> G13039 + N-Acetyl-D-glucosamine (R07816, EC 3.2.1.50). Catalysed by alpha-N-acetylglucosaminidase: 122292874, 122294015.
